Glycogen biosynthesis in Nocardioides zhouii

Class: Glycan biosynthesis. Proteins placed by automatic annotation (unreviewed entries).

Member: glucose-1-phosphate adenylyltransferase (EC 2.7.7.27). Genes: glgC (EUA94_11375, A0A4Q2T1K9)
  alpha-D-glucose 1-phosphate + ATP + H(+) = ADP-alpha-D-glucose + diphosphate [RHEA:12120]
Member: maltokinase (EC 2.7.1.175). Genes: EUA94_00715 (A0A4Q2T716)
  D-maltose + ATP = alpha-maltose 1-phosphate + ADP + H(+) [RHEA:31915]
Other members. Genes: glgB (EUA94_00720, A0A4V1RR05)
